MapMan bin: Protein modification > glycosylation > N-linked glycosylation > complex N-glycan maturation > class-II glucosidase II heterodimer
Species: Helianthus annuus
Database: MapMan bin assignment (PLAZA 5.0)
Identifier: 18.1.1.6.2
Parent bin: Protein modification > glycosylation > N-linked glycosylation > complex N-glycan maturation
Child terms with annotated genes: Protein modification > glycosylation > N-linked glycosylation > complex N-glycan maturation > class-II glucosidase II heterodimer > subunit alpha (1); Protein modification > glycosylation > N-linked glycosylation > complex N-glycan maturation > class-II glucosidase II heterodimer > subunit beta (2)

Protein modification > glycosylation > N-linked glycosylation > complex N-glycan maturation > class-II glucosidase II heterodimer > subunit alpha (1):
HanXRQChr12g0380551

Protein modification > glycosylation > N-linked glycosylation > complex N-glycan maturation > class-II glucosidase II heterodimer > subunit beta (2):
HanXRQChr07g0186541, HanXRQChr14g0437141
